# DNA damage response > nucleotide excision repair (NER) > XPF-ERCC1 DNA repair endonuclease complex

Organism: Aegilops tauschii
Source: MapMan bin assignment (PLAZA 5.0)

DNA damage response > nucleotide excision repair (NER) > XPF-ERCC1 DNA repair endonuclease complex > endonuclease component XPF (1):
- AET4Gv20855800

DNA damage response > nucleotide excision repair (NER) > XPF-ERCC1 DNA repair endonuclease complex > scaffolding component ERCC1 (1):
- AET1Gv20473600

Identifier: 14.6.4
Parent bin: DNA damage response > nucleotide excision repair (NER)
Child terms with annotated genes: DNA damage response > nucleotide excision repair (NER) > XPF-ERCC1 DNA repair endonuclease complex > endonuclease component XPF (1); DNA damage response > nucleotide excision repair (NER) > XPF-ERCC1 DNA repair endonuclease complex > scaffolding component ERCC1 (1)
